Organism: Trifolium pratense
Source: MapMan bin assignment (PLAZA 5.0)

Genes assigned to this bin (4):
TPR.G14903, TPR.G25169, TPR.G12367, TPR.G23768

MapMan bin: External stimuli response > light > UV-A/blue light > cryptochrome-mediated photoperception > cryptochrome photoreceptor (CRY)
Identifier: 26.1.2.1.1
Parent bin: External stimuli response > light > UV-A/blue light > cryptochrome-mediated photoperception
